Pathway: Oxidative phosphorylation - Podarcis muralis (common wall lizard)
KEGG pathway pmua00190
Organism: Podarcis muralis (common wall lizard) (Eukaryotes > Animals > Reptiles > Squamata)
Projected from a reference pathway through KEGG orthologs, so not all of it need apply to this organism.
Class: Metabolism > Energy metabolism

Reactions
* Succinate + Quinone => Fumarate + Hydroquinone. Quinone + Succinate <=> Hydroquinone + Fumarate (R02164, EC 1.3.5.1). Catalysed by succinate dehydrogenase (ubiquinone) flavoprotein subunit: SDHA (114581481); succinate dehydrogenase (ubiquinone) iron-sulfur subunit: SDHB (114602765); succinate dehydrogenase (ubiquinone) cytochrome b560 subunit: SDHC (114586557).
* Ubiquinone + NADH + H+ => Ubiquinol + NAD+. Ubiquinone + NADH + H+ + 4 H+ <=> Ubiquinol + NAD+ + 4 H+ (R11945, EC 7.1.1.2). Catalysed by NADH-ubiquinone oxidoreductase chain 1: ND1 (7056473); NADH-ubiquinone oxidoreductase chain 2: ND2 (7056461); NADH-ubiquinone oxidoreductase chain 3: ND3 (7056467); NADH-ubiquinone oxidoreductase chain 4: ND4 (7056469); NADH-ubiquinone oxidoreductase chain 4L: ND4L (7056468); NADH-ubiquinone oxidoreductase chain 5: ND5 (7056470); NADH-ubiquinone oxidoreductase chain 6: ND6 (7056471); NADH dehydrogenase (ubiquinone) Fe-S protein 1: NDUFS1 (114581709); NADH dehydrogenase (ubiquinone) Fe-S protein 2: NDUFS2 (114586393); NADH dehydrogenase (ubiquinone) Fe-S protein 3: NDUFS3 (114595681); NADH dehydrogenase (ubiquinone) Fe-S protein 7: NDUFS7 (114588526); NADH dehydrogenase (ubiquinone) Fe-S protein 8: NDUFS8 (114602246); NADH dehydrogenase (ubiquinone) flavoprotein 1: NDUFV1 (114600913); NADH dehydrogenase (ubiquinone) flavoprotein 2: NDUFV2 (114600742).
* Ubiquinone + Succinate <=> Ubiquinol + Fumarate (R13223, EC 1.3.5.1). Catalysed by succinate dehydrogenase (ubiquinone) flavoprotein subunit: SDHA; succinate dehydrogenase (ubiquinone) iron-sulfur subunit: SDHB.

Other genes on the map
* UQCRFS1 (114602258): cytochrome b-c1 complex subunit Rieske, mitochondrial [K00411; EC 7.1.1.8]
* CYTB (7056472): ubiquinol-cytochrome c reductase cytochrome b subunit [K00412]
* CYC1 (114600122): ubiquinol-cytochrome c reductase cytochrome c1 subunit [K00413]
* UQCRC1 (114591716): ubiquinol-cytochrome c reductase core subunit 1 [K00414]
* UQCRC2 (114584186): ubiquinol-cytochrome c reductase core subunit 2 [K00415]
* UQCRB (114600401): ubiquinol-cytochrome c reductase subunit 7 [K00417]
* UQCRQ (114586394): ubiquinol-cytochrome c reductase subunit 8 [K00418]
* 114592501: cytochrome b-c1 complex subunit 9-like [K00419]
* UQCR11 (114588543): ubiquinol-cytochrome c reductase subunit 10 [K00420]
* PPA1 (114597240): inorganic pyrophosphatase isoform X1 [K01507; EC 3.6.1.1]
* PPA2 (114604146): inorganic pyrophosphatase 2, mitochondrial [K01507; EC 3.6.1.1]
* ATP4A (114602396): LOW QUALITY PROTEIN: potassium-transporting ATPase alpha chain 1 [K01542; EC 7.2.2.19]
* ATP4B (114596444): potassium-transporting ATPase subunit beta [K01543; EC 7.2.2.19]
* ATP12A (114585731): LOW QUALITY PROTEIN: potassium-transporting ATPase alpha chain 2 [K01544; EC 7.2.2.19]
* ATP8 (7056464): F-type H+-transporting ATPase subunit 8 [K02125]
* ATP6 (7056465): F-type H+-transporting ATPase subunit a [K02126]
* ATP5PB (114599362): F-type H+-transporting ATPase subunit b [K02127]
* ATP5MC1 (114581562): F-type H+-transporting ATPase subunit c [K02128]
* ATP5MC2 (114593056): F-type H+-transporting ATPase subunit c [K02128]
* ATP5MC3 (114606657): F-type H+-transporting ATPase subunit c [K02128]
* 114587884: ATP synthase subunit e, mitochondrial-like [K02129]
* ATP5MF (114584015): F-type H+-transporting ATPase subunit f [K02130]
* ATP5PF (114596011): F-type H+-transporting ATPase subunit 6 [K02131]
* ATP5F1A (114606396): F-type H+-transporting ATPase subunit alpha [K02132]
* ATP5F1B (114586687): ATP synthase subunit beta, mitochondrial [K02133; EC 7.1.2.2]
* ATP5F1D (114603893): F-type H+-transporting ATPase subunit delta [K02134]
* ATP5F1E (114599691): F-type H+-transporting ATPase subunit epsilon [K02135]
* ATP5F1C (114605332): F-type H+-transporting ATPase subunit gamma [K02136]
* ATP5PO (114596064): F-type H+-transporting ATPase subunit O [K02137]
* ATP5PD (114590591): F-type H+-transporting ATPase subunit d [K02138]
* ATP5MG (114585241): F-type H+-transporting ATPase subunit g [K02140]
* ATP6V1H (114600614): V-type H+-transporting ATPase subunit H [K02144]
* 114586258: V-type proton ATPase catalytic subunit A-like isoform X1 [K02145; EC 7.1.2.2]
* ATP6V1A (114588141): V-type proton ATPase catalytic subunit A [K02145; EC 7.1.2.2]
* ATP6V0D2 (114600456): V-type H+-transporting ATPase subunit d [K02146]
* ATP6V0D1 (114601879): V-type H+-transporting ATPase subunit d [K02146]
* ATP6V1B2 (114585239): V-type H+-transporting ATPase subunit B [K02147]
* ATP6V1B1 (114604406): V-type H+-transporting ATPase subunit B [K02147]
* ATP6V1C2 (114593796): V-type H+-transporting ATPase subunit C [K02148]
* ATP6V1C1 (114600346): V-type H+-transporting ATPase subunit C [K02148]
* ATP6V1E1 (114605954): V-type H+-transporting ATPase subunit E [K02150]
* ATP6V1F (114605456): V-type H+-transporting ATPase subunit F [K02151]
* ATP6V1G1 (114589077): V-type H+-transporting ATPase subunit G [K02152]
* ATP6V1G2 (114592066): V-type H+-transporting ATPase subunit G [K02152]
* ATP6V1G3 (114598658): V-type H+-transporting ATPase subunit G [K02152]
* ATP6V0E1 (114591060): V-type H+-transporting ATPase subunit e [K02153]
* 114597613: V-type H+-transporting ATPase subunit e [K02153]
* ATP6V0A1 (114581782): V-type H+-transporting ATPase subunit a [K02154]
* ATP6V0A2 (114586165): V-type H+-transporting ATPase subunit a [K02154]
* TCIRG1 (114602205): V-type H+-transporting ATPase subunit a [K02154]
* ATP6V0A4 (114605428): V-type H+-transporting ATPase subunit a [K02154]
* ATP6V0C (114583922): V-type H+-transporting ATPase 16kDa proteolipid subunit [K02155]
* COX1 (7056462): cytochrome c oxidase subunit I [K02256; EC 7.1.1.9]
* COX10 (114590715): protoheme IX farnesyltransferase, mitochondrial [K02257; EC 2.5.1.141]
* COX15 (114597616): cytochrome c oxidase assembly protein COX15 homolog [K02259; EC 1.17.99.9]
* COX2 (7056463): cytochrome c oxidase subunit 2 [K02261]
* COX3 (7056466): cytochrome c oxidase subunit 3 [K02262]
* COX5A (114604154): cytochrome c oxidase subunit 5a [K02264]
* COX6A2 (114581613): cytochrome c oxidase subunit 6A, mitochondrial-like [K02266]
* COX6B2 (114582698): cytochrome c oxidase subunit 6B1-like isoform X1 [K02267]
* COX6C (114600380): cytochrome c oxidase subunit 6c [K02268]
* COX7A2L (114594722): cytochrome c oxidase subunit 7A-related protein, mitochondrial isoform X1 [K02270]
* COX7B (114589322): cytochrome c oxidase subunit 7b [K02271]
* COX7C (114606685): cytochrome c oxidase subunit 7c [K02272]
* ATP6V0B (114599123): V-type H+-transporting ATPase 21kDa proteolipid subunit [K03661]
* ATP6AP1 (114587463): V-type H+-transporting ATPase S1 subunit [K03662]
* 114605943: V-type H+-transporting ATPase S1 subunit [K03662]
* NDUFS4 (114606329): NADH dehydrogenase (ubiquinone) Fe-S protein 4 [K03937]
* NDUFS5 (114601696): NADH dehydrogenase (ubiquinone) Fe-S protein 5 [K03938]
* NDUFS6 (114601053): NADH dehydrogenase (ubiquinone) Fe-S protein 6 [K03939]
* NDUFV3 (114596119): NADH dehydrogenase (ubiquinone) flavoprotein 3 [K03944]
* 114587333: NADH dehydrogenase (ubiquinone) 1 alpha subcomplex subunit 1 [K03945]
* NDUFA1 (114589076): NADH dehydrogenase (ubiquinone) 1 alpha subcomplex subunit 1 [K03945]
* NDUFA2 (114601151): NADH dehydrogenase (ubiquinone) 1 alpha subcomplex subunit 2 [K03946]
* NDUFA3 (114581646): NADH dehydrogenase (ubiquinone) 1 alpha subcomplex subunit 3 [K03947]
* COXFA4L2 (114592694): NADH dehydrogenase (ubiquinone) 1 alpha subcomplex subunit 4 [K03948]
* COXFA4 (114607464): NADH dehydrogenase (ubiquinone) 1 alpha subcomplex subunit 4 [K03948]
* NDUFA5 (114605673): NADH dehydrogenase (ubiquinone) 1 alpha subcomplex subunit 5 [K03949]
* NDUFA6 (114605679): NADH dehydrogenase (ubiquinone) 1 alpha subcomplex subunit 6 [K03950]
* NDUFA7 (114588432): NADH dehydrogenase (ubiquinone) 1 alpha subcomplex subunit 7 [K03951]
* 114605494: NADH dehydrogenase (ubiquinone) 1 alpha subcomplex subunit 7 [K03951]
* NDUFA8 (114588837): NADH dehydrogenase (ubiquinone) 1 alpha subcomplex subunit 8 [K03952]
* NDUFA9 (114596919): NADH dehydrogenase (ubiquinone) 1 alpha subcomplex subunit 9 [K03953]
* NDUFA10 (114602704): NADH dehydrogenase (ubiquinone) 1 alpha subcomplex subunit 10 [K03954]
* NDUFAB1 (114584569): NADH dehydrogenase (ubiquinone) 1 alpha/beta subcomplex 1, acyl-carrier protein [K03955]
* NDUFA11 (114588716): NADH dehydrogenase (ubiquinone) 1 alpha subcomplex subunit 11 [K03956]
* NDUFB1 (114590870): NADH dehydrogenase (ubiquinone) 1 beta subcomplex subunit 1 [K03957]
* NDUFB2 (114604964): NADH dehydrogenase (ubiquinone) 1 beta subcomplex subunit 2 [K03958]
* NDUFB3 (114607676): NADH dehydrogenase (ubiquinone) 1 beta subcomplex subunit 3 [K03959]
* NDUFB4 (114587752): NADH dehydrogenase (ubiquinone) 1 beta subcomplex subunit 4 [K03960]
* 114590169: NADH dehydrogenase (ubiquinone) 1 beta subcomplex subunit 4 [K03960]
* NDUFB5 (114598018): NADH dehydrogenase (ubiquinone) 1 beta subcomplex subunit 5 [K03961]
* NDUFB6 (114587546): NADH dehydrogenase (ubiquinone) 1 beta subcomplex subunit 6 [K03962]
* NDUFB7 (114590789): NADH dehydrogenase (ubiquinone) 1 beta subcomplex subunit 7 [K03963]
* NDUFB8 (114597001): NADH dehydrogenase (ubiquinone) 1 beta subcomplex subunit 8 [K03964]
* NDUFB9 (114600267): NADH dehydrogenase (ubiquinone) 1 beta subcomplex subunit 9 [K03965]
* NDUFB10 (114584584): NADH dehydrogenase (ubiquinone) 1 beta subcomplex subunit 10 [K03966]
* NDUFC1 (114604311): NADH dehydrogenase (ubiquinone) 1 subunit C1 [K03967]
* NDUFC2 (114595571): NADH dehydrogenase (ubiquinone) 1 subunit C2 [K03968]
* NDUFB11 (114587529): NADH dehydrogenase (ubiquinone) 1 beta subcomplex subunit 11 [K11351]
* NDUFA12 (114605966): NADH dehydrogenase (ubiquinone) 1 alpha subcomplex subunit 12 [K11352]
* NDUFA13 (114588527): NADH dehydrogenase (ubiquinone) 1 alpha subcomplex subunit 13 [K11353]
* LHPP (114597397): phospholysine phosphohistidine inorganic pyrophosphate phosphatase isoform X1 [K11725; EC 3.6.1.1, 3.1.3.-]

Modules complete in this genome
* NADH:ubiquinone oxidoreductase, mitochondria (M00142)
* NADH dehydrogenase (ubiquinone) Fe-S protein/flavoprotein complex, mitochondria (M00143)
* NADH dehydrogenase (ubiquinone) 1 alpha subcomplex (M00146)
* NADH dehydrogenase (ubiquinone) 1 beta subcomplex (M00147)
* Cytochrome bc1 complex respiratory unit (M00151)
* F-type ATPase, eukaryotes (M00158)
